Organism: Schrenkiella parvula
Source: MapMan bin assignment (PLAZA 5.0)

VAMP7-group component (9):
Sp7g14140, Sp6g22880, Sp7g29940, Sp4g15440, Sp6g32360, Sp5g08090, Sp4g15000, Sp1g03590, Sp1g03580

YKT6-group component (1):
Sp6g19730

SEC22-group component (1):
Sp1g10510

MapMan bin: Vesicle trafficking > post-Golgi trafficking > target membrane fusion > membrane fusion complexes > R-type SNARE longin components
Identifier: 22.3.5.1.5
Parent bin: Vesicle trafficking > post-Golgi trafficking > target membrane fusion > membrane fusion complexes
Child terms with annotated genes: Vesicle trafficking > post-Golgi trafficking > target membrane fusion > membrane fusion complexes > R-type SNARE longin components > VAMP7-group component (9); Vesicle trafficking > post-Golgi trafficking > target membrane fusion > membrane fusion complexes > R-type SNARE longin components > YKT6-group component (1); Vesicle trafficking > post-Golgi trafficking > target membrane fusion > membrane fusion complexes > R-type SNARE longin components > SEC22-group component (1)
